# Mismatch repair - Streptomyces nigrescens
KEGG pathway snig03430
Organism: Streptomyces nigrescens (Prokaryotes > Bacteria > Actinomycetota > Streptomyces)
Derived from the reference map by orthology, which does not show that the pathway is active here.
Class: Genetic Information Processing > Replication and repair

Genes
HEK616_58700: DNA helicase [K03657; EC 5.6.2.4]
HEK616_58750: ATP-dependent DNA helicase [K03657; EC 5.6.2.4]
HEK616_62410: DNA helicase [K03657; EC 5.6.2.4]
xseA (HEK616_59890): exodeoxyribonuclease 7 large subunit [K03601; EC 3.1.11.6]
HEK616_59900: hypothetical protein [K03602; EC 3.1.11.6]
HEK616_07170: hypothetical protein [K03111]
ssb2 (HEK616_69400): single-stranded DNA-binding protein 2 [K03111]
dnaE_2 (HEK616_80340): DNA-directed DNA polymerase [K02337; EC 2.7.7.7]
dnaE_1 (HEK616_14360): DNA polymerase III subunit alpha [K02337; EC 2.7.7.7]
dnaN (HEK616_69700): DNA polymerase III subunit beta [K02338; EC 2.7.7.7]
HEK616_67380: hypothetical protein [K02343; EC 2.7.7.7]
HEK616_08470: DNA-binding protein [K02340; EC 2.7.7.7]
HEK616_66700: DNA polymerase III subunit delta [K02341; EC 2.7.7.7]
HEK616_50110: 3'-5' exonuclease [K02342; EC 2.7.7.7]
HEK616_16490: DNA polymerase III subunit epsilon [K02342; EC 2.7.7.7]
HEK616_20230: 3'-5' exonuclease [K02342; EC 2.7.7.7]
ligA1 (HEK616_55450): DNA ligase 1 [K01972; EC 6.5.1.2]
